A KEGG organism pathway
Organism: Equus przewalskii (Przewalski's horse) (Eukaryotes > Animals > Mammals > Perissodactyla)
The steps and any description are KEGG's general ones. This genome's genes are matched to them by orthology.

[Interactions and regulation (reference wiring, genes placed by orthology)]
* KL inhibits INSR and IRS1 group (IRS1, IRS2, IRS4, 103555632 [IRS3]).
* INSR activates IRS1 group.
* IRS1 group activates PIK3CD group (PIK3CD, PIK3CB, PIK3CA, PIK3R1, PIK3R3, PIK3R2).
* PIK3CD group activates Phosphatidylinositol-3,4,5-trisphosphate.
* Phosphatidylinositol-3,4,5-trisphosphate activates AKT1/AKT3/AKT2.
* AKT1/AKT3/AKT2 activates ADCY1 group (ADCY1, ADCY2, ADCY3, ADCY4, ADCY5, ADCY6, ADCY7, ADCY8, ADCY9).
* AKT1/AKT3/AKT2 activates MTOR/RPTOR/AKT1S1 by phosphorylation.
* AKT1/AKT3/AKT2 inhibits the complex of TSC2 + TSC1.
* AKT1/AKT3/AKT2 inhibits FOXO1/FOXO3 by phosphorylation.
* ADCY1 group activates 3',5'-Cyclic AMP.
* 3',5'-Cyclic AMP activates PRKACB/PRKACA.
* PRKACB/PRKACA inhibits FOXO1/FOXO3 by phosphorylation.
* PRKACB/PRKACA induces expression of EHMT1/EHMT2.
* FOXO1/FOXO3 induces expression of SOD2, CAT and ATG5.
* The complex of TSC2 + TSC1 inhibits RHEB.
* RHEB activates MTOR/RPTOR/AKT1S1.
* MTOR/RPTOR/AKT1S1 activates RPS6KB2/RPS6KB1 by phosphorylation.
* MTOR/RPTOR/AKT1S1 inhibits the complex of ULK1 + RB1CC1 + ATG13 + ATG101 and EIF4EBP1 by phosphorylation.
* EIF4EBP1 inhibits EIF4E1B/EIF4E/EIF4E2.
* INS activates INSR.
* IGF1 activates IGF1R.
* IGF1R activates HRAS group (HRAS, KRAS, NRAS, 139085032 [KRAS]).
* HRAS group activates PIK3CD group.
* KL inhibits IGF1R.
* Sirolimus activates MTOR/RPTOR/AKT1S1.
* ADIPOQ activates ADIPOR1/ADIPOR2.
* ADIPOR1/ADIPOR2 activates APPL1.
* APPL1 activates Calcium cation.
* Calcium cation activates CAMKK2.
* CAMKK2 activates PRKAA2 group (PRKAA2, PRKAA1, PRKAB1, PRKAB2, PRKAG1, PRKAG2, PRKAG3) and CAMK4 by phosphorylation.
* PRKAA2 group activates the complex of TSC2 + TSC1 by phosphorylation.
* PRKAA2 group activates NAD+.
* PRKAA2 group inhibits MTOR/RPTOR/AKT1S1.
* PRKAA2 group activates FOXO1/FOXO3.
* NAD+ activates SIRT1.
* SIRT1 activates PPARGC1A and FOXO1/FOXO3.
* SIRT1 inhibits BAX, TP53, NFKB1/RELA and PPARG.
* CAMK4 indirectly induces expression of PPARGC1A.
* Metformin indirectly activates PRKAA2 group.
* Metformin indirectly inhibits MTOR/RPTOR/AKT1S1.
* AMP indirectly activates STK11.
* STK11 activates PRKAA2 group by phosphorylation.
* TP53 induces expression of SESN3/SESN1/SESN2.
* SESN3/SESN1/SESN2 activates PRKAA2 group.
* Resveratrol indirectly activates SIRT1.

[Genes]
* AKT1 (103540249): AKT serine/threonine kinase 1 [K04456; EC 2.7.11.1]
* INSR (103540259): insulin receptor isoform X1 [K04527; EC 2.7.10.1]
* PRKAB1 (103540717): protein kinase AMP-activated non-catalytic subunit beta 1 [K07199]
* IRS2 (103540833): insulin receptor substrate 2 isoform X1 [K07187]
* EIF4E1B (103540982): eukaryotic translation initiation factor 4E family member 1B [K03259]
* CAMKK2 (103541408): calcium/calmodulin dependent protein kinase kinase 2 [K07359; EC 2.7.11.17]
* ADIPOQ (103541667): adiponectin, C1Q and collagen domain containing [K07296]
* PRKAB2 (103542394): protein kinase AMP-activated non-catalytic subunit beta 2 [K07199]
* PRKAA2 (103543478): 5'-AMP-activated protein kinase catalytic subunit alpha-2 [K07198; EC 2.7.11.31]
* RELA (103543692): RELA proto-oncogene, NF-kB subunit [K04735]
* EIF4EBP1 (103543726): eukaryotic translation initiation factor 4E binding protein 1 [K07205]
* KL (103544012): klotho [K14756; EC 3.2.1.31]
* CAT (103544556): catalase [K03781; EC 1.11.1.6]
* STK11 (103544791): serine/threonine-protein kinase STK11 isoform X1 [K07298; EC 2.7.11.1]
* IRS4 (103545515): insulin receptor substrate 4 [K17446]
* CREB3L3 (103545804): cyclic AMP-responsive element-binding protein 3-like protein 3 [K09048]
* KRAS (103546629): KRAS proto-oncogene, GTPase [K07827]
* PPARGC1A (103546738): PPARG coactivator 1 alpha [K07202]
* SESN3 (103546858): sestrin-3 isoform X2 [K10141]
* IRS1 (103547143): insulin receptor substrate 1 [K16172]
* RPTOR (103547320): regulatory associated protein of MTOR complex 1 [K07204]
* ADCY3 (103547823): adenylate cyclase 3 [K08043; EC 4.6.1.1]
* APPL1 (103547870): DCC-interacting protein 13-alpha isoform X1 [K08733]
* PIK3R1 (103548220): phosphoinositide-3-kinase regulatory subunit 1 [K02649]
* ATG5 (103548870): autophagy protein 5 isoform X1 [K08339]
* CREB1 (103548908): cAMP responsive element binding protein 1 [K05870]
* PIK3CD (103549076): phosphatidylinositol-4,5-bisphosphate 3-kinase catalytic subunit delta [K00922; EC 2.7.1.153]
* IGF1 (103549360): insulin like growth factor 1 [K05459]
* CREB5 (103549491): cyclic AMP-responsive element-binding protein 5 isoform X11 [K09047]
* CAMK4 (103550069): calcium/calmodulin dependent protein kinase IV [K05869; EC 2.7.11.17]
* ADCY1 (103550430): adenylate cyclase 1 [K08041; EC 4.6.1.1]
* PIK3CB (103550588): phosphatidylinositol 4,5-bisphosphate 3-kinase catalytic subunit beta isoform [K00922; EC 2.7.1.153]
* SESN2 (103550931): sestrin 2 [K20394]
* SESN1 (103551191): sestrin-1 isoform X1 [K10141]
* FOXO3 (103551216): forkhead box O3 [K09408]
* PIK3R3 (103551868): phosphoinositide-3-kinase regulatory subunit 3 [K02649]
* FOXO1 (103552024): forkhead box O1 [K07201]
* PIK3CA (103552150): phosphatidylinositol-4,5-bisphosphate 3-kinase catalytic subunit alpha [K00922; EC 2.7.1.153]
* PRKAG1 (103552223): protein kinase AMP-activated non-catalytic subunit gamma 1 [K07200]
* MTOR (103552237): mechanistic target of rapamycin [K07203; EC 2.7.11.1]
* NRAS (103552675): neuroblastoma RAS viral oncogene homolog [K07828]
* ADCY9 (103553014): adenylate cyclase 9 [K08049; EC 4.6.1.1]
* BAX (103553312): BCL2 associated X, apoptosis regulator [K02159]
* ULK1 (103553436): unc-51 like autophagy activating kinase 1 [K21357; EC 2.7.11.1]
* TSC1 (103553676): tuberous sclerosis 1 [K07206]
* EIF4E (103553729): eukaryotic translation initiation factor 4E [K03259]
* ATF2 (103553756): activating transcription factor 2 [K04450]
* RB1CC1 (103554149): RB1-inducible coiled-coil protein 1 isoform X1 [K17589]
* EHMT1 (103554163): euchromatic histone lysine methyltransferase 1 [K11420; EC 2.1.1.355]
* PPARG (103554547): peroxisome proliferator activated receptor gamma [K08530]
* PRKAA1 (103555108): protein kinase AMP-activated catalytic subunit alpha 1 [K07198; EC 2.7.11.31]
* ADIPOR1 (103555114): adiponectin receptor 1 [K07297]
* CREB3L4 (103555399): cAMP responsive element binding protein 3 like 4 [K09048]
* AKT3 (103555421): AKT serine/threonine kinase 3 [K04456; EC 2.7.11.1]
* 103555632: insulin receptor substrate 1-like [K17445]
* ADCY7 (103556685): adenylate cyclase 7 [K08047; EC 4.6.1.1]
* NFKB1 (103556719): nuclear factor kappa [K02580]
* PRKACB (103557289): protein kinase cAMP-activated catalytic subunit beta [K04345; EC 2.7.11.11]
* TP53 (103557703): tumor protein p53 [K04451]
* AKT1S1 (103558294): AKT1 substrate 1 [K16184]
* SOD2 (103558454): superoxide dismutase 2 [K04564; EC 1.15.1.1]
* IGF1R (103559577): insulin like growth factor 1 receptor [K05087; EC 2.7.10.1]
* RPS6KB2 (103559935): ribosomal protein S6 kinase B2 [K04688; EC 2.7.11.1]
* CREB3 (103560297): cAMP responsive element binding protein 3 [K09048]
* AKT2 (103560497): AKT serine/threonine kinase 2 [K04456; EC 2.7.11.1]
* PRKAG2 (103560519): 5'-AMP-activated protein kinase subunit gamma-2 [K07200]
* RHEB (103560520): GTP-binding protein Rheb isoform X1 [K07208]
* ADIPOR2 (103560836): adiponectin receptor 2 [K07297]
* ADCY4 (103561050): adenylate cyclase 4 [K08044; EC 4.6.1.1]
* ATG101 (103561296): autophagy-related protein 101 isoform X1 [K19730]
* PIK3R2 (103561550): phosphoinositide-3-kinase regulatory subunit 2 [K02649]
* SIRT1 (103562180): sirtuin 1 [K11411; EC 2.3.1.286]
* ADCY2 (103562505): adenylate cyclase type 2-like [K08042; EC 4.6.1.1]
* ATF6B (103563297): activating transcription factor 6 beta [K09049]
* EHMT2 (103563300): euchromatic histone lysine methyltransferase 2 [K11420; EC 2.1.1.355]
* ADCY6 (103563634): adenylate cyclase 6 [K08046; EC 4.6.1.1]
* ADCY5 (103563830): adenylate cyclase 5 [K08045; EC 4.6.1.1]
* CREB3L2 (103564266): cAMP responsive element binding protein 3 like 2 [K09048]
* RPS6KB1 (103565282): ribosomal protein S6 kinase B1 [K04688; EC 2.7.11.1]
* ATF4 (103565289): activating transcription factor 4 [K04374]
* EIF4E2 (103565936): eukaryotic translation initiation factor 4E family member 2 [K03259]
* PRKACA (103565953): protein kinase cAMP-activated catalytic subunit alpha [K04345; EC 2.7.11.11]
* CREB3L1 (103566499): cAMP responsive element binding protein 3 like 1 [K09048]
* ATG13 (103566601): autophagy-related protein 13 isoform X1 [K08331]
* TSC2 (103566788): tuberous sclerosis 2 [K07207]
* HRAS (103567332): HRas proto-oncogene, GTPase [K02833]
* INS (103567614): insulin [K04526]
* ADCY8 (103567623): adenylate cyclase 8 [K08048; EC 4.6.1.1]
* PRKAG3 (103567915): protein kinase AMP-activated non-catalytic subunit gamma 3 [K07200]
* 139085032: GTPase KRas [K07827]

[Compounds on the reference map, across all species]
NAD+; AMP; Calcium cation; 3',5'-Cyclic AMP; Resveratrol; Phosphatidylinositol-3,4,5-trisphosphate; Metformin; Sirolimus

The pathway described above: Longevity regulating pathway - Equus przewalskii (Przewalski's horse)
KEGG pathway epz04211
Class: Organismal Systems > Aging

Regulation of longevity depends on genetic and environmental factors. Caloric restriction (CR), that is limiting food intake, is recognized in mammals as the best characterized and most reproducible strategy for extending lifespan. Four pathways have been implicated in mediating the CR effect. These are the insulin like growth factor (IGF-1)/insulin signaling pathway, the sirtuin pathway, the adenosine monophosphate (AMP) activated protein kinase (AMPK) pathway and the target of rapamycin (TOR) pathway. The collective response of these pathways to CR is believed to promote cellular fitness and ultimately longevity via activation of autophagy, stress defense mechanisms, and survival pathways while attenuating proinflammatory mediators and cellular growth. Furthermore, there is evidence supporting that life span extension can be achieved with pharmacologic agents that mimic the effects of caloric restriction, such as rapamycin, via mTOR signaling blockade, resveratrol, by activating SIRT1 activity, and metformin, which seems to be a robust stimulator of AMPK activity. As an aging suppressor, Klotho is an important molecule in aging processes and its overexpression results in longevity.

[Related pathways]
* NF-kappa B signaling pathway; FoxO signaling pathway; p53 signaling pathway; Autophagy - animal; mTOR signaling pathway; PI3K-Akt signaling pathway; AMPK signaling pathway; Insulin signaling pathway
